EMBL GEMs Caldisalinibacter kiritimatiensis L21 TH D2: Vitamins and Cofactor Biosynthesis
Organism: Caldisalinibacter kiritimatiensis L21 TH D2
6 reactions and 4 genes.
The model file names no subsystems; reactions are grouped by the subsystem or pathway that their identifiers have in BiGG, VMH, KEGG or MetaCyc, so a group may be only a fragment of its pathway.

1. Acyl Carrier Protein Synthase, EC 3.6.1.-
   CoA + H2O => 2 H+ + Pantetheine 4'-phosphate + Adenosine 3',5'-bisphosphate  (cytosol)
   Genes: WP_006317599.1

2. Hydroxymethylpyrimidine kinase (CTP)
   4-Amino-5-hydroxymethyl-2-methylpyrimidine + CTP => 4-Amino-2-methyl-5-phosphomethylpyrimidine + CDP + H+  (cytosol)
   Genes: WP_006313012.1

3. Hydroxymethylpyrimidine kinase (UTP)
   4-Amino-5-hydroxymethyl-2-methylpyrimidine + UTP => 4-Amino-2-methyl-5-phosphomethylpyrimidine + H+ + UDP  (cytosol)
   Genes: WP_006313012.1

4. Hydroxymethylpyrimidine kinase (GTP)
   4-Amino-5-hydroxymethyl-2-methylpyrimidine + GTP => 4-Amino-2-methyl-5-phosphomethylpyrimidine + GDP + H+  (cytosol)
   Genes: WP_006313012.1

5. 2C-methyl-D-erythritol 2,4 cyclodiphosphate dehydratase
   2-C-methyl-D-erythritol 2,4-cyclodiphosphate + H+ + Ferredoxin (reduced form 4:2) => 1-hydroxy-2-methyl-2-(E)-butenyl 4-diphosphate + H2O + Ferredoxin (oxidized form 4:2)  (cytosol)
   Genes: WP_006312316.1

6. Phosphopantothenate-cysteine ligase, EC 6.3.2.5
   D-4'-Phosphopantothenate + CTP + L-Cysteine => N-((R)-4-Phosphopantothenoyl)-L-cysteine + CDP + H+ + Phosphate  (cytosol)
   Genes: WP_006308909.1